Thiamine diphosphate biosynthesis in Roseospira goensis

Class: Cofactor biosynthesis. Proteins placed by automatic annotation (unreviewed entries).

Sub-pathway: thiamine phosphate from 4-amino-2-methyl-5-diphosphomethylpyrimidine and 4-methyl-5-(2-phosphoethyl)-thiazole
Step 1 of 1: thiamine phosphate synthase (EC 2.5.1.3). Genes: thiE (GGD88_000386, A0A7W6RY18)
  4-methyl-5-(2-phosphooxyethyl)-thiazole + 4-amino-2-methyl-5-(diphosphooxymethyl)pyrimidine + H(+) = thiamine phosphate + diphosphate [RHEA:22328]
  2-(2-carboxy-4-methylthiazol-5-yl)ethyl phosphate + 4-amino-2-methyl-5-(diphosphooxymethyl)pyrimidine + 2 H(+) = thiamine phosphate + CO2 + diphosphate [RHEA:47848]
  2-[(2R,5Z)-2-carboxy-4-methylthiazol-5(2H)-ylidene]ethyl phosphate + 4-amino-2-methyl-5-(diphosphooxymethyl)pyrimidine + 2 H(+) = thiamine phosphate + CO2 + diphosphate [RHEA:47844]

Sub-pathway: thiamine diphosphate from thiamine phosphate
Step 1 of 1: thiamine-phosphate kinase (EC 2.7.4.16). Genes: thiL (GGD88_000756, A0A7W6RYT1)
  thiamine phosphate + ATP = thiamine diphosphate + ADP [RHEA:15913]

Not placed at a step:
Member: thiazole synthase (EC 2.8.1.10). Genes: thiG (GGD88_002420, A0A7W6S0K9)
  [ThiS sulfur-carrier protein]-C-terminal-Gly-aminoethanethioate + 2-iminoacetate + 1-deoxy-D-xylulose 5-phosphate = [ThiS sulfur-carrier protein]-C-terminal Gly-Gly + 2-[(2R,5Z)-2-carboxy-4-methylthiazol-5(2H)-ylidene]ethyl phosphate + 2 H2O + H(+) [RHEA:26297]
Member: aminopyrimidine aminohydrolase (EC 3.5.99.2). Genes: GGD88_001247 (A0A7W6RYF2)
  4-amino-5-aminomethyl-2-methylpyrimidine + H2O = 4-amino-5-hydroxymethyl-2-methylpyrimidine + NH4(+) [RHEA:31799]
  thiamine + H2O = 5-(2-hydroxyethyl)-4-methylthiazole + 4-amino-5-hydroxymethyl-2-methylpyrimidine + H(+) [RHEA:17509]
Other members. Genes: GGD88_001838 (A0A7W6RZI0)
